Pathway: Biosynthesis of vancomycin group antibiotics - Sporomusa silvacetica
KEGG pathway ssid01055
Organism: Sporomusa silvacetica (Prokaryotes > Bacteria > other Bacillota > Sporomusa)
Projected from a reference pathway through KEGG orthologs, so not all of it need apply to this organism.
Only part of this genome's gene assignments is listed here.
Class: Metabolism > Metabolism of terpenoids and polyketides

[Reactions]
  dTDP-glucose => dTDP-4-oxo-6-deoxy-D-glucose. dTDP-glucose <=> dTDP-4-oxo-6-deoxy-D-glucose + H2O (R06513, EC 4.2.1.46). Catalysed by dTDP-glucose 4,6-dehydratase: rffG (SPSIL_042650).
  (S)-4-Hydroxymandelate => 4-Hydroxyphenylglyoxylate. (S)-4-Hydroxymandelate + Oxygen <=> 4-Hydroxyphenylglyoxylate + Hydrogen peroxide (R06633, EC 1.1.3.46). Catalysed by 4-hydroxymandelate oxidase: lldD_2 (SPSIL_041850).
